Transport, Inner Membrane in Methylobacter tundripaludum SV96
Subsystem of EMBL GEMs Methylobacter tundripaludum SV96, a genome-scale metabolic model of Methylobacter tundripaludum SV96. It holds 101 reactions and 38 genes.
The model file names no subsystems; reactions are grouped by the subsystem or pathway that their identifiers have in BiGG, VMH, KEGG or MetaCyc, so a group may be only a fragment of its pathway.

reaction | equation | compartment | EC | gene rule | PMID
2AGPE120tipp: 2-Acyl-sn-glycero-3-phosphoethanolamine (n-C12:0) transporter via facilitated diffusion (periplasm) | 2-Acyl-sn-glycero-3-phosphoethanolamine (n-C12:0) [periplasm] -> 2-Acyl-sn-glycero-3-phosphoethanolamine (n-C12:0) [cytosol] | several | - | WP_006892617.1 or WP_006893057.1 | -
2AGPE140tipp: 2-Acyl-sn-glycero-3-phosphoethanolamine (n-C14:0) transporter via facilitated diffusion (periplasm) | 2-Acyl-sn-glycero-3-phosphoethanolamine (n-C14:0) [periplasm] -> 2-Acyl-sn-glycero-3-phosphoethanolamine (n-C14:0) [cytosol] | several | - | WP_006892617.1 or WP_006893057.1 | -
2AGPE141tipp: 2-Acyl-sn-glycero-3-phosphoethanolamine (n-C14:1) transporter via facilitated diffusion (periplasm) | 2-Acyl-sn-glycero-3-phosphoethanolamine (n-C14:1) [periplasm] -> 2-Acyl-sn-glycero-3-phosphoethanolamine (n-C14:1) [cytosol] | several | - | WP_006892617.1 or WP_006893057.1 | -
2AGPE160tipp: 2-Acyl-sn-glycero-3-phosphoethanolamine (n-C16:0) transporter via facilitated diffusion (periplasm) | 2-Acyl-sn-glycero-3-phosphoethanolamine (n-C16:0) [periplasm] -> 2-Acyl-sn-glycero-3-phosphoethanolamine (n-C16:0) [cytosol] | several | - | WP_006892617.1 or WP_006893057.1 | -
2AGPE161tipp: 2-Acyl-sn-glycero-3-phosphoethanolamine (n-C16:1) transporter via facilitated diffusion (periplasm) | 2-Acyl-sn-glycero-3-phosphoethanolamine (n-C16:1) [periplasm] -> 2-Acyl-sn-glycero-3-phosphoethanolamine (n-C16:1) [cytosol] | several | - | WP_006892617.1 or WP_006893057.1 | -
2AGPE180tipp: 2-Acyl-sn-glycero-3-phosphoethanolamine (n-C18:0) transporter via facilitated diffusion (periplasm) | 2-Acyl-sn-glycero-3-phosphoethanolamine (n-C18:0) [periplasm] -> 2-Acyl-sn-glycero-3-phosphoethanolamine (n-C18:0) [cytosol] | several | - | WP_006892617.1 or WP_006893057.1 | -
2AGPE181tipp: 2-Acyl-sn-glycero-3-phosphoethanolamine (n-C18:1) transporter via facilitated diffusion (periplasm) | 2-Acyl-sn-glycero-3-phosphoethanolamine (n-C18:1) [periplasm] -> 2-Acyl-sn-glycero-3-phosphoethanolamine (n-C18:1) [cytosol] | several | - | WP_006892617.1 or WP_006893057.1 | -
2AGPG120tipp: 2-Acyl-sn-glycero-3-phosphoglycerol (n-C12:0) transporter via facilitated diffusion (periplasm) | 2-Acyl-sn-glycero-3-phosphoglycerol (n-C12:0) [periplasm] -> 2-Acyl-sn-glycero-3-phosphoglycerol (n-C12:0) [cytosol] | several | - | WP_006892617.1 or WP_006893057.1 | -
2AGPG140tipp: 2-Acyl-sn-glycero-3-phosphoglycerol (n-C14:0) transporter via facilitated diffusion (periplasm) | 2-Acyl-sn-glycero-3-phosphoglycerol (n-C14:0) [periplasm] -> 2-Acyl-sn-glycero-3-phosphoglycerol (n-C14:0) [cytosol] | several | - | WP_006892617.1 or WP_006893057.1 | -
2AGPG141tipp: 2-Acyl-sn-glycero-3-phosphoglycerol (n-C14:1) transporter via facilitated diffusion (periplasm) | 2-Acyl-sn-glycero-3-phosphoglycerol (n-C14:1) [periplasm] -> 2-Acyl-sn-glycero-3-phosphoglycerol (n-C14:1) [cytosol] | several | - | WP_006892617.1 or WP_006893057.1 | -
2AGPG160tipp: 2-Acyl-sn-glycero-3-phosphoglycerol (n-C16:0) transporter via facilitated diffusion (periplasm) | 2-Acyl-sn-glycero-3-phosphoglycerol (n-C16:0) [periplasm] -> 2-Acyl-sn-glycero-3-phosphoglycerol (n-C16:0) [cytosol] | several | - | WP_006892617.1 or WP_006893057.1 | -
2AGPG161tipp: 2-Acyl-sn-glycero-3-phosphoglycerol (n-C16:1) transporter via facilitated diffusion (periplasm) | 2-Acyl-sn-glycero-3-phosphoglycerol (n-C16:1) [periplasm] -> 2-Acyl-sn-glycero-3-phosphoglycerol (n-C16:1) [cytosol] | several | - | WP_006892617.1 or WP_006893057.1 | -
2AGPG180tipp: 2-Acyl-sn-glycero-3-phosphoglycerol (n-C18:0) transporter via facilitated diffusion (periplasm) | 2-Acyl-sn-glycero-3-phosphoglycerol (n-C18:0) [periplasm] -> 2-Acyl-sn-glycero-3-phosphoglycerol (n-C18:0) [cytosol] | several | - | WP_006892617.1 or WP_006893057.1 | -
2AGPG181tipp: 2-Acyl-sn-glycero-3-phosphoglycerol (n-C18:1) transporter via facilitated diffusion (periplasm) | 2-Acyl-sn-glycero-3-phosphoglycerol (n-C18:1) [periplasm] -> 2-Acyl-sn-glycero-3-phosphoglycerol (n-C18:1) [cytosol] | several | - | WP_006892617.1 or WP_006893057.1 | -
4HBALDt2pp: 4-hydroxybenzoaldehyde transport in via proton symport  (periplasm) | H+ [periplasm] + 4-Hydroxybenzaldehyde [periplasm] -> H+ [cytosol] + 4-Hydroxybenzaldehyde [cytosol] | several | - | - | -
ACt2rpp: Acetate reversible transport via proton symport (periplasm) | Acetate [periplasm] + H+ [periplasm] <-> Acetate [cytosol] + H+ [cytosol] | several | - | WP_081466913.1 | -
ARGAGMt7pp: Arginine/agmatine antiport (periplasm) | Agmatine [cytosol] + L-Arginine [periplasm] <-> L-Arginine [cytosol] + Agmatine [periplasm] | several | - | - | -
ASNt2rpp: L-asparagine reversible transport via proton symport (periplasm) | L-Asparagine [periplasm] + H+ [periplasm] <-> L-Asparagine [cytosol] + H+ [cytosol] | several | - | - | -
ASO3t4pp: Arsenite transporter via sodium antiport (periplasm) | Arsenite [cytosol] + Sodium [periplasm] -> Sodium [cytosol] + Arsenite [periplasm] | several | - | WP_006894005.1 | -
ASPt2_2pp: Aspartate transport via proton symport (2 H) (periplasm) | L-Aspartate [periplasm] + 2 H+ [periplasm] -> L-Aspartate [cytosol] + 2 H+ [cytosol] | several | - | WP_081466913.1 | -
ASPt2pp: L-aspartate transport in via proton symport (periplasm) | L-Aspartate [periplasm] + H+ [periplasm] -> L-Aspartate [cytosol] + H+ [cytosol] | several | - | WP_006891776.1 | -
BZALt2pp: Benzaldehyde transport in via proton symport (periplasm) | H+ [periplasm] + Benzaldehyde [periplasm] -> H+ [cytosol] + Benzaldehyde [cytosol] | several | - | - | -
BZt1pp: Benzoate transport in via proton symport (periplasm) | H+ [periplasm] + Benzoate [periplasm] -> H+ [cytosol] + Benzoate [cytosol] | several | - | WP_081466913.1 | -
CA2abcpp: Calcium transport via ABC system (periplasm) | ATP [cytosol] + H2O [cytosol] + Calcium [periplasm] -> ADP [cytosol] + Calcium [cytosol] + H+ [cytosol] + Phosphate [cytosol] | several | 3.6.3.8 | WP_006891546.1 | -
CD2t4pp: Cadmium (Cd+2) transport out via proton antiport (periplasm) | Cadmium [cytosol] + H+ [periplasm] + Potassium [periplasm] -> H+ [cytosol] + Potassium [cytosol] + Cadmium [periplasm] | several | - | (WP_006889300.1 and WP_006890575.1 and WP_006891293.1 and WP_006891295.1) or (WP_006890575.1 and WP_006890579.1 and WP_006891293.1 and WP_006891295.1) | -
CGLYabcpp: L-Cysteinylglycine (Cys-Gly) transport via ABC system (periplasm) | ATP [cytosol] + H2O [cytosol] + Cys-Gly [periplasm] -> ADP [cytosol] + Cys-Gly [cytosol] + H+ [cytosol] + Phosphate [cytosol] | several | - | - | -
CO2tpp: CO2 transporter via diffusion (periplasm) | CO2 [periplasm] <-> CO2 [cytosol] | several | - | none (spontaneous) | -
COBALTt4pp: Cobalt transport out via proton antiporter (periplasm) | Co2+ [cytosol] + H+ [periplasm] + Potassium [periplasm] -> H+ [cytosol] + Potassium [cytosol] + Co2+ [periplasm] | several | - | (WP_006889300.1 and WP_006890575.1 and WP_006891293.1 and WP_006891295.1) or (WP_006890575.1 and WP_006890579.1 and WP_006891293.1 and WP_006891295.1) | -
CRO4abcpp: Chromate transport via ABC system (periplasm) | ATP [cytosol] + H2O [cytosol] + Chromate [periplasm] -> ADP [cytosol] + H+ [cytosol] + Phosphate [cytosol] + Chromate [cytosol] | several | - | WP_006891534.1 and WP_006891536.1 and WP_006891538.1 and WP_006891539.1 | -
CYSabc2pp: L-cysteine export via ABC system (cytoplasm to periplasm) | ATP [cytosol] + L-Cysteine [cytosol] + H2O [cytosol] -> ADP [cytosol] + H+ [cytosol] + Phosphate [cytosol] + L-Cysteine [periplasm] | several | 3.6.3.21 | WP_006893635.1 and WP_081466951.1 | -
CYStpp: L-cysteine export via facilitated transport | L-Cysteine [cytosol] -> L-Cysteine [periplasm] | several | - | WP_006890771.1 | -
ETOHtrpp: Ethanol reversible transport via diffusion (periplasm) | Ethanol [periplasm] <-> Ethanol [cytosol] | several | - | none (spontaneous) | -
FE3Gabcpp: Iron (III) transport via ABC system (GTP) (periplasm) | GTP [cytosol] + H2O [cytosol] + Fe3+ [periplasm] -> Fe3+ [cytosol] + GDP [cytosol] + H+ [cytosol] + Phosphate [cytosol] | several | - | WP_006890295.1 | -
FEENTERtpp: Enterochelin transport (secretion) | Enterochelin [cytosol] + H+ [periplasm] -> H+ [cytosol] + Enterochelin [periplasm] | several | - | WP_006892724.1 | -
FUMt2_2pp: Fumarate transport via proton symport (2 H) (periplasm) | Fumarate [periplasm] + 2 H+ [periplasm] -> Fumarate [cytosol] + 2 H+ [cytosol] | several | - | WP_081466913.1 | -
G3PGabcpp: Sn-glycerol-3-phosphoglycerol transport via ABC system (periplasm) | ATP [cytosol] + H2O [cytosol] + Glycerophosphoglycerol [periplasm] -> ADP [cytosol] + Glycerophosphoglycerol [cytosol] + H+ [cytosol] + Phosphate [cytosol] | several | - | - | -
GLUt2rpp: L-glutamate transport via proton symport, reversible (periplasm) | L-Glutamate [periplasm] + H+ [periplasm] <-> L-Glutamate [cytosol] + H+ [cytosol] | several | - | WP_006891776.1 | -
GLYC3Pt6pp: Glycerol-3-phosphate : phosphate antiporter (periplasm) | Phosphate [cytosol] + Glycerol 3-phosphate [periplasm] -> Glycerol 3-phosphate [cytosol] + Phosphate [periplasm] | several | - | - | -
GLYCtpp: Glycerol transport via channel (periplasm) | Glycerol [cytosol] <-> Glycerol [periplasm] | several | - | none (spontaneous) | -
GTHRDabc2pp: Glutathione export via ABC system (cytoplasm to periplasm) | ATP [cytosol] + Reduced glutathione [cytosol] + H2O [cytosol] -> ADP [cytosol] + H+ [cytosol] + Phosphate [cytosol] + Reduced glutathione [periplasm] | several | - | WP_006889877.1 or (WP_006893635.1 and WP_081466951.1) | -
GUAtpp: Guanine transport via diffusion (periplasm) | Guanine [periplasm] <-> Guanine [cytosol] | several | - | - | -
H2Otpp: H2O transport via diffusion (periplasm) | H2O [periplasm] <-> H2O [cytosol] | several | - | WP_006893520.1 (can also be spontaneous) | -
H2tpp: Hydrogen transport diffusion (periplasm) | H2 [periplasm] <-> H2 [cytosol] | several | - | none (spontaneous) | -
ILEabcpp: L-isoleucine transport via ABC system (periplasm) | ATP [cytosol] + H2O [cytosol] + L-Isoleucine [periplasm] -> ADP [cytosol] + H+ [cytosol] + L-Isoleucine [cytosol] + Phosphate [cytosol] | several | - | - | -
ILEt2rpp: L-isoleucine reversible transport via proton symport (periplasm) | H+ [periplasm] + L-Isoleucine [periplasm] <-> H+ [cytosol] + L-Isoleucine [cytosol] | several | - | - | -
MALDt2_2pp: D-Malate transport via proton symport (2 H) (periplasm) | 2 H+ [periplasm] + D-Malate [periplasm] -> 2 H+ [cytosol] + D-Malate [cytosol] | several | - | WP_081466913.1 | -
MALt2_2pp: Malate transport via proton symport (2 H) (periplasm) | 2 H+ [periplasm] + L-Malate [periplasm] -> 2 H+ [cytosol] + L-Malate [cytosol] | several | - | WP_081466913.1 | -
MEOHtrpp: Methanol reversible transport via diffusion (periplasm) | Methanol [periplasm] <-> Methanol [cytosol] | several | - | none (spontaneous) | -
MSO3abcpp: Methanesulfonate transport via ABC system (periplasm) | ATP [cytosol] + H2O [cytosol] + Methanesulfonate [periplasm] -> ADP [cytosol] + H+ [cytosol] + Methanesulfonate [cytosol] + Phosphate [cytosol] | several | - | WP_006890389.1 and WP_006890390.1 and WP_006893074.1 | -
NI2t4pp: Nickel transport out via antiport (periplasm) | Nickel [cytosol] + H+ [periplasm] + Potassium [periplasm] -> H+ [cytosol] + Potassium [cytosol] + Nickel [periplasm] | several | - | (WP_006889300.1 and WP_006890575.1 and WP_006891293.1 and WP_006891295.1) or (WP_006890575.1 and WP_006890579.1 and WP_006891293.1 and WP_006891295.1) | -
NO3abcpp: Nitrate transport via ABC system (periplasm) | ATP [cytosol] + H2O [cytosol] + Nitrate [periplasm] -> ADP [cytosol] + H+ [cytosol] + Nitrate [cytosol] + Phosphate [cytosol] | several | 3.6.3.26 | WP_006890323.1 and WP_006890325.1 | -
OAAt2_2pp: Oxaloacetate transport via proton symport 2 H  periplasm | 2 H+ [periplasm] + Oxaloacetate [periplasm] -> 2 H+ [cytosol] + Oxaloacetate [cytosol] | several | - | WP_081466913.1 | -
OROTt2_2pp: Orotate transport via proton symport (2 H) (periplasm) | 2 H+ [periplasm] + Orotate [periplasm] -> 2 H+ [cytosol] + Orotate [cytosol] | several | - | WP_081466913.1 | -
OXFOt4pp: Oxalate:Formate antiporter (periplasm) | Formate [cytosol] + Oxalate [periplasm] <-> Oxalate [cytosol] + Formate [periplasm] | several | - | WP_006893803.1 | -
PA120abcpp: Phosphatidate transport via ABC system (n-C12:0, periplasm) | ATP [cytosol] + H2O [cytosol] + 1,2-didodecanoyl-sn-glycerol 3-phosphate [cytosol] -> ADP [cytosol] + H+ [cytosol] + Phosphate [cytosol] + 1,2-didodecanoyl-sn-glycerol 3-phosphate [periplasm] | several | - | WP_006892527.1 | -
PA140abcpp: Phosphatidate transport via ABC system (n-C14:0, periplasm) | ATP [cytosol] + H2O [cytosol] + 1,2-ditetradecanoyl-sn-glycerol 3-phosphate [cytosol] -> ADP [cytosol] + H+ [cytosol] + Phosphate [cytosol] + 1,2-ditetradecanoyl-sn-glycerol 3-phosphate [periplasm] | several | - | WP_006892527.1 | -
PA141abcpp: Phosphatidate transport via ABC system (n-C14:1, periplasm) | ATP [cytosol] + H2O [cytosol] + 1,2-ditetradec-7-enoyl-sn-glycerol 3-phosphate [cytosol] -> ADP [cytosol] + H+ [cytosol] + Phosphate [cytosol] + 1,2-ditetradec-7-enoyl-sn-glycerol 3-phosphate [periplasm] | several | - | WP_006892527.1 | -
PA160abcpp: Phosphatidate transport via ABC system (n-C16:0, periplasm) | ATP [cytosol] + H2O [cytosol] + 1,2-dihexadecanoyl-sn-glycerol 3-phosphate [cytosol] -> ADP [cytosol] + H+ [cytosol] + Phosphate [cytosol] + 1,2-dihexadecanoyl-sn-glycerol 3-phosphate [periplasm] | several | - | WP_006892527.1 | -
PA161abcpp: Phosphatidate transport via ABC system (n-C16:1, periplasm) | ATP [cytosol] + H2O [cytosol] + 1,2-dihexadec-9-enoyl-sn-glycerol 3-phosphate [cytosol] -> ADP [cytosol] + H+ [cytosol] + Phosphate [cytosol] + 1,2-dihexadec-9-enoyl-sn-glycerol 3-phosphate [periplasm] | several | - | WP_006892527.1 | -
PA180abcpp: Phosphatidate transport via ABC system (n-C18:0, periplasm) | ATP [cytosol] + H2O [cytosol] + 1,2-dioctadecanoyl-sn-glycerol 3-phosphate [cytosol] -> ADP [cytosol] + H+ [cytosol] + Phosphate [cytosol] + 1,2-dioctadecanoyl-sn-glycerol 3-phosphate [periplasm] | several | - | WP_006892527.1 | -
PA181abcpp: Phosphatidate transport via ABC system (n-C18:1, periplasm) | ATP [cytosol] + H2O [cytosol] + 1,2-dioctadec-11-enoyl-sn-glycerol 3-phosphate [cytosol] -> ADP [cytosol] + H+ [cytosol] + Phosphate [cytosol] + 1,2-dioctadec-11-enoyl-sn-glycerol 3-phosphate [periplasm] | several | - | WP_006892527.1 | -
PE120abcpp: Phosphatidylethanolamine transport via ABC system (n-C12:0, periplasm) | ATP [cytosol] + H2O [cytosol] + Phosphatidylethanolamine (didodecanoyl, n-C12:0) [cytosol] -> ADP [cytosol] + H+ [cytosol] + Phosphate [cytosol] + Phosphatidylethanolamine (didodecanoyl, n-C12:0) [periplasm] | several | - | WP_006891073.1 or WP_006892527.1 | -
PE140abcpp: Phosphatidylethanolamine transport via ABC system (n-C14:0, periplasm) | ATP [cytosol] + H2O [cytosol] + Phosphatidylethanolamine (ditetradecanoyl, n-C14:0) [cytosol] -> ADP [cytosol] + H+ [cytosol] + Phosphate [cytosol] + Phosphatidylethanolamine (ditetradecanoyl, n-C14:0) [periplasm] | several | - | WP_006892527.1 | -
PE141abcpp: Phosphatidylethanolamine transport via ABC system (n-C14:1, periplasm) | ATP [cytosol] + H2O [cytosol] + Phosphatidylethanolamine (ditetradec-7-enoyl, n-C14:1) [cytosol] -> ADP [cytosol] + H+ [cytosol] + Phosphate [cytosol] + Phosphatidylethanolamine (ditetradec-7-enoyl, n-C14:1) [periplasm] | several | - | WP_006892527.1 | -
PE160abcpp: Phosphatidylethanolamine transport via ABC system (n-C16:0, periplasm) | ATP [cytosol] + H2O [cytosol] + Phosphatidylethanolamine (dihexadecanoyl, n-C16:0) [cytosol] -> ADP [cytosol] + H+ [cytosol] + Phosphate [cytosol] + Phosphatidylethanolamine (dihexadecanoyl, n-C16:0) [periplasm] | several | - | WP_006891073.1 or WP_006892527.1 | -
PE161abcpp: Phosphatidylethanolamine transport via ABC system (n-C16:1, periplasm) | ATP [cytosol] + H2O [cytosol] + Phosphatidylethanolamine (dihexadec-9enoyl, n-C16:1) [cytosol] -> ADP [cytosol] + H+ [cytosol] + Phosphate [cytosol] + Phosphatidylethanolamine (dihexadec-9enoyl, n-C16:1) [periplasm] | several | - | WP_006891073.1 or WP_006892527.1 | -
PE180abcpp: Phosphatidylethanolamine transport via ABC system (n-C18:0, periplasm) | ATP [cytosol] + H2O [cytosol] + Phosphatidylethanolamine (dioctadecanoyl, n-C18:0) [cytosol] -> ADP [cytosol] + H+ [cytosol] + Phosphate [cytosol] + Phosphatidylethanolamine (dioctadecanoyl, n-C18:0) [periplasm] | several | - | WP_006891073.1 or WP_006892527.1 | -
PE181abcpp: Phosphatidylethanolamine transport via ABC system (n-C18:1, periplasm) | ATP [cytosol] + H2O [cytosol] + Phosphatidylethanolamine (dioctadec-11-enoyl, n-C18:1) [cytosol] -> ADP [cytosol] + H+ [cytosol] + Phosphate [cytosol] + Phosphatidylethanolamine (dioctadec-11-enoyl, n-C18:1) [periplasm] | several | - | WP_006891073.1 or WP_006892527.1 | -
PG120abcpp: Phosphatidylglycerol transport via ABC system (n-C12:0, periplasm) | ATP [cytosol] + H2O [cytosol] + Phosphatidylglycerol (didodecanoyl, n-C12:0) [cytosol] -> ADP [cytosol] + H+ [cytosol] + Phosphate [cytosol] + Phosphatidylglycerol (didodecanoyl, n-C12:0) [periplasm] | several | - | WP_006892527.1 | -
PG140abcpp: Phosphatidylglycerol transport via ABC system (n-C14:0, periplasm) | ATP [cytosol] + H2O [cytosol] + Phosphatidylglycerol (ditetradecanoyl, n-C14:0) [cytosol] -> ADP [cytosol] + H+ [cytosol] + Phosphate [cytosol] + Phosphatidylglycerol (ditetradecanoyl, n-C14:0) [periplasm] | several | - | WP_006892527.1 | -
PG141abcpp: Phosphatidylglycerol transport via ABC system (n-C14:1, periplasm) | ATP [cytosol] + H2O [cytosol] + Phosphatidylglycerol (ditetradec-7-enoyl, n-C14:1) [cytosol] -> ADP [cytosol] + H+ [cytosol] + Phosphate [cytosol] + Phosphatidylglycerol (ditetradec-7-enoyl, n-C14:1) [periplasm] | several | - | WP_006892527.1 | -
PG160abcpp: Phosphatidylglycerol transport via ABC system (n-C16:0, periplasm) | ATP [cytosol] + H2O [cytosol] + Phosphatidylglycerol (dihexadecanoyl, n-C16:0) [cytosol] -> ADP [cytosol] + H+ [cytosol] + Phosphate [cytosol] + Phosphatidylglycerol (dihexadecanoyl, n-C16:0) [periplasm] | several | - | WP_006892527.1 | -
PG161abcpp: Phosphatidylglycerol transport via ABC system (n-C16:1, periplasm) | ATP [cytosol] + H2O [cytosol] + Phosphatidylglycerol (dihexadec-9-enoyl, n-C16:1) [cytosol] -> ADP [cytosol] + H+ [cytosol] + Phosphate [cytosol] + Phosphatidylglycerol (dihexadec-9-enoyl, n-C16:1) [periplasm] | several | - | WP_006892527.1 | -
PG180abcpp: Phosphatidylglycerol transport via ABC system (n-C18:0, periplasm) | ATP [cytosol] + H2O [cytosol] + Phosphatidylglycerol (dioctadecanoyl, n-C18:0) [cytosol] -> ADP [cytosol] + H+ [cytosol] + Phosphate [cytosol] + Phosphatidylglycerol (dioctadecanoyl, n-C18:0) [periplasm] | several | - | WP_006892527.1 | -
PG181abcpp: Phosphatidylglycerol transport via ABC system (n-C18:1, periplasm) | ATP [cytosol] + H2O [cytosol] + Phosphatidylglycerol (dioctadec-11-enoyl, n-C18:1) [cytosol] -> ADP [cytosol] + H+ [cytosol] + Phosphate [cytosol] + Phosphatidylglycerol (dioctadec-11-enoyl, n-C18:1) [periplasm] | several | - | WP_006892527.1 | -
PGP120abcpp: Phosphatidylglycerophosphate transport via ABC system (n-C12:0, periplasm) | ATP [cytosol] + H2O [cytosol] + Phosphatidylglycerophosphate (didodecanoyl, n-C12:0) [cytosol] -> ADP [cytosol] + H+ [cytosol] + Phosphate [cytosol] + Phosphatidylglycerophosphate (didodecanoyl, n-C12:0) [periplasm] | several | - | WP_006891073.1 or WP_006892527.1 | -
PGP140abcpp: Phosphatidylglycerophosphate transport via ABC system (n-C14:0, periplasm) | ATP [cytosol] + H2O [cytosol] + Phosphatidylglycerophosphate (ditetradecanoyl, n-C14:0) [cytosol] -> ADP [cytosol] + H+ [cytosol] + Phosphate [cytosol] + Phosphatidylglycerophosphate (ditetradecanoyl, n-C14:0) [periplasm] | several | - | WP_006892527.1 | -
PGP141abcpp: Phosphatidylglycerophosphate transport via ABC system (n-C14:1, periplasm) | ATP [cytosol] + H2O [cytosol] + Phosphatidylglycerophosphate (ditetradec-7-enoyl, n-C14:1) [cytosol] -> ADP [cytosol] + H+ [cytosol] + Phosphate [cytosol] + Phosphatidylglycerophosphate (ditetradec-7-enoyl, n-C14:1) [periplasm] | several | - | WP_006892527.1 | -
PGP160abcpp: Phosphatidylglycerophosphate transport via ABC system (n-C16:0, periplasm) | ATP [cytosol] + H2O [cytosol] + Phosphatidylglycerophosphate (dihexadecanoyl, n-C16:0) [cytosol] -> ADP [cytosol] + H+ [cytosol] + Phosphate [cytosol] + Phosphatidylglycerophosphate (dihexadecanoyl, n-C16:0) [periplasm] | several | - | WP_006891073.1 or WP_006892527.1 | -
PGP161abcpp: Phosphatidylglycerophosphate transport via ABC system (n-C16:1, periplasm) | ATP [cytosol] + H2O [cytosol] + Phosphatidylglycerophosphate (dihexadec-9-enoyl, n-C16:1) [cytosol] -> ADP [cytosol] + H+ [cytosol] + Phosphate [cytosol] + Phosphatidylglycerophosphate (dihexadec-9-enoyl, n-C16:1) [periplasm] | several | - | WP_006891073.1 or WP_006892527.1 | -
PGP180abcpp: Phosphatidylglycerophosphate transport via ABC system (n-C18:0, periplasm) | ATP [cytosol] + H2O [cytosol] + Phosphatidylglycerophosphate (dioctadecanoyl, n-C18:0) [cytosol] -> ADP [cytosol] + H+ [cytosol] + Phosphate [cytosol] + Phosphatidylglycerophosphate (dioctadecanoyl, n-C18:0) [periplasm] | several | - | WP_006891073.1 or WP_006892527.1 | -
PGP181abcpp: Phosphatidylglycerophosphate transport via ABC system (n-C18:1, periplasm) | ATP [cytosol] + H2O [cytosol] + Phosphatidylglycerophosphate (dioctadec-11-enoyl, n-C18:1) [cytosol] -> ADP [cytosol] + H+ [cytosol] + Phosphate [cytosol] + Phosphatidylglycerophosphate (dioctadec-11-enoyl, n-C18:1) [periplasm] | several | - | WP_006891073.1 or WP_006892527.1 | -
PPA_1pp: Inorganic diphosphatase (one proton translocation) (periplasm) | H2O [cytosol] + Diphosphate [cytosol] -> 2 Phosphate [cytosol] + H+ [periplasm] | several | 3.6.1.1 | WP_006889994.1 | -
PPAt4pp: Na+/Propionate symporter (periplasm) | Sodium [periplasm] + Propionate (n-C3:0) [periplasm] -> Sodium [cytosol] + Propionate (n-C3:0) [cytosol] | several | - | - | -
PROGLYabcpp: L-Prolinylglycine (Pro-Gly) transport via ABC system (periplasm) | ATP [cytosol] + H2O [cytosol] + L-Prolinylglycine [periplasm] -> ADP [cytosol] + H+ [cytosol] + Phosphate [cytosol] + L-Prolinylglycine [cytosol] | several | - | - | -
SALCHS4abcpp: Salmochelin S4 transport via ABC system periplasm | ATP [cytosol] + H2O [cytosol] + Salmochelin-S4 [cytosol] -> ADP [cytosol] + H+ [cytosol] + Phosphate [cytosol] + Salmochelin-S4 [periplasm] | several | - | - | -
SKMt2pp: Shikimate transport in via proton symport (periplasm) | H+ [periplasm] + Shikimate [periplasm] -> H+ [cytosol] + Shikimate [cytosol] | several | - | WP_006894061.1 | -
SO3abcpp: Sulfite transport via ABC system (periplasm) | ATP [cytosol] + H2O [cytosol] + Sulfite [periplasm] -> ADP [cytosol] + H+ [cytosol] + Phosphate [cytosol] + Sulfite [cytosol] | several | - | WP_006891534.1 and WP_006891536.1 and WP_006891538.1 and WP_006891539.1 | -
VANKpp: Vanillateproton symport transport | H+ [periplasm] + Vanillate [periplasm] <-> H+ [cytosol] + Vanillate [cytosol] | several | - | - | -
VNLNpp: Vanillinproton symport transport | H+ [periplasm] + Vanillin [periplasm] <-> H+ [cytosol] + Vanillin [cytosol] | several | - | - | -
ZN2t4pp: Zinc transport out via antiport (periplasm) | Zinc [cytosol] + H+ [periplasm] + Potassium [periplasm] -> H+ [cytosol] + Potassium [cytosol] + Zinc [periplasm] | several | - | (WP_006889300.1 and WP_006890575.1 and WP_006891293.1 and WP_006891295.1) or (WP_006890575.1 and WP_006890579.1 and WP_006891293.1 and WP_006891295.1) | -
ASO4rt2rpp: Arsenate reversible transport via symport (periplasm) | H+ [periplasm] + Arsenate [periplasm] <-> Arsenate [cytosol] + H+ [cytosol] | several | - | WP_006894037.1 | -
ASO4t4pp: Arsenate transporter via sodium antiport (periplasm) | Arsenate [cytosol] + Sodium [periplasm] -> Sodium [cytosol] + Arsenate [periplasm] | several | - | WP_006894005.1 | -
DARBt2rpp: D-arabinose transport via proton symport (periplasm) | H+ [periplasm] + D Arabinose [periplasm] -> H+ [cytosol] + D Arabinose [cytosol] | several | - | WP_006891920.1 | -
DARBt3ipp: D-arabinose transport via proton antiport (periplasm) | H+ [periplasm] + D Arabinose [cytosol] -> H+ [cytosol] + D Arabinose [periplasm] | several | - | - | -
FE2Gabcpp: Iron (II) transport via ABC system (GTP) (periplasm) | GTP [cytosol] + H2O [cytosol] + Fe2+ [periplasm] -> Fe2+ [cytosol] + GDP [cytosol] + H+ [cytosol] + Phosphate [cytosol] | several | - | WP_006890295.1 | -
FE2t4pp: Iron(II) transport out via antiport (periplasm) | Fe2+ [cytosol] + H+ [periplasm] + Potassium [periplasm] -> H+ [cytosol] + Potassium [cytosol] + Fe2+ [periplasm] | several | - | (WP_006889300.1 and WP_006890575.1 and WP_006891293.1 and WP_006891295.1) or (WP_006890575.1 and WP_006890579.1 and WP_006891293.1 and WP_006891295.1) | -
INDOLEt2pp: Indole transport via proton symport, irreversible (periplasm) | H+ [cytosol] + Indole [cytosol] -> H+ [periplasm] + Indole [periplasm] | several | - | WP_006889419.1 or WP_006892913.1 or (WP_006889419.1 and WP_006892914.1) or (WP_006892913.1 and WP_006892914.1) or (WP_006892913.1 and WP_006892914.1 and WP_006893358.1) | -
INDOLEt2rpp: Indole transport via proton symport, reversible (periplasm) | H+ [periplasm] + Indole [periplasm] <-> H+ [cytosol] + Indole [cytosol] | several | - | - | -
SUCCt2_2pp: Succinate transport via proton symport (2 H) (periplasm) | 2 H+ [periplasm] + Succinate [periplasm] -> 2 H+ [cytosol] + Succinate [cytosol] | several | - | WP_081466913.1 | -
SUCCt3pp: Succinate transport out via proton antiport (periplasm) | Succinate [cytosol] + H+ [periplasm] -> H+ [cytosol] + Succinate [periplasm] | several | - | - | -

Genes: WP_006892617.1, WP_006893057.1, WP_081466913.1, WP_006894005.1, WP_006894037.1, WP_006891776.1, WP_006891546.1, WP_006889300.1, WP_006890575.1, WP_006891293.1, WP_006891295.1, WP_006890579.1, WP_006891534.1, WP_006891536.1, WP_006891538.1, WP_006891539.1, WP_006893635.1, WP_081466951.1, WP_006890771.1, WP_006891920.1, WP_006890295.1, WP_006892724.1, WP_006889877.1, WP_006893520.1, WP_006889419.1, WP_006892913.1, WP_006892914.1, WP_006893358.1, WP_006890389.1, WP_006890390.1, WP_006893074.1, WP_006890323.1, WP_006890325.1, WP_006893803.1, WP_006892527.1, WP_006891073.1, WP_006889994.1, WP_006894061.1